# beta-Lactam resistance - Rhizobium grahamii
KEGG pathway rgr01501
Organism: Rhizobium grahamii (Prokaryotes > Bacteria > Alphaproteobacteria > Rhizobium)
Derived from the reference map by orthology, which does not show that the pathway is active here.
Class: Human Diseases > Drug resistance: antimicrobial

## Interactions and regulation (reference wiring, genes placed by orthology)
- UDPMurNAc(oyl-L-Ala-D-gamma-Glu-L-Lys-D-Ala-D-Ala) inhibits FZ934_25390 [ampR].
- FZ934_25390 [ampR] represses expression of FZ934_25385 [ampC].
- nagZ/FZ934_21290 [nagZ] indirectly inhibits FZ934_25390 [ampR].
- FZ934_25385 [ampC] inhibits beta-Lactam antibiotics.

## Genes
- nagZ (FZ934_05545): beta-N-acetylhexosaminidase [K01207; EC 3.2.1.52]
- FZ934_21290: glycoside hydrolase family 3 protein [K01207; EC 3.2.1.52]
- FZ934_25390: LysR family transcriptional regulator [K17850]
- FZ934_25385: beta-lactamase [K01467; EC 3.5.2.6]
